Kaposi sarcoma-associated herpesvirus infection - Sorex fumeus (smoky shrew)
KEGG pathway sfum05167
Organism: Sorex fumeus (smoky shrew) (Eukaryotes > Animals > Mammals > Eulipotyphla)
Derived from the reference map by orthology, which does not show that the pathway is active here.
Class: Human Diseases > Infectious disease: viral

## Interactions and regulation (reference wiring, genes placed by orthology)
  TLR3 activates TICAM1.
  TICAM1 activates TRAF3.
  TRAF3 activates the complex of TBK1 + IKBKE.
  The complex of TBK1 + IKBKE activates IRF7 and IRF3 by phosphorylation.
  IRF7 indirectly activates IRF7 and the complex of IRF7 + IRF3.
  The complex of IRF7 + IRF3 activates CREBBP/EP300.
  CREBBP/EP300 induces expression of IFNB1.
  IRF3 indirectly activates IRF3.
  IRF3 activates CREBBP/EP300.
  IFNB1 activates IFNAR1.
  IFNAR1 activates JAK1 and TYK2.
  JAK1 activates the complex of STAT2 + STAT1.
  The complex of STAT2 + STAT1 binds IRF9.
  IRF9 induces expression of IRF7 and 130019026 [EIF2AK2] group (130019026 [EIF2AK2], 130034140 [EIF2AK2], 130035508 [EIF2AK2], 130035805 [EIF2AK2]).
  TYK2 activates the complex of STAT2 + STAT1.
  FADD activates CASP8.
  CASP8 activates BID.
  BID activates BAX and BAK1.
  BAK1 indirectly activates 130019663 [CYC]/130044684 [CYC].
  130019663 [CYC]/130044684 [CYC] indirectly activates BAX.
  130019663 [CYC]/130044684 [CYC] activates CASP9.
  CASP9 activates CASP3.
  MAPK12 group (MAPK12, MAPK11, MAPK14, MAPK13) binds MAP2K6 and MAPKAPK2.
  MAPKAPK2 inhibits ZFP36 by phosphorylation.
  ZFP36 indirectly activates IL6 and CSF2.
  MAP2K6 binds MAPKAPK2.
  MAPK12 group activates MAPKAPK2 by phosphorylation.
  TNFRSF1A activates TRADD.
  TRADD activates TRAF2.
  TRAF2 activates CHUK/IKBKB/IKBKG.
  CHUK/IKBKB/IKBKG phosphorylates NFKBIA.
  NFKB1/RELA dissociates from NFKBIA.
  The complex of ATG14 + PIK3C3 + BECN2/BECN1 activates MAP1LC3A/MAP1LC3B.
  ATG3 activates MAP1LC3A/MAP1LC3B.
  TP53 induces expression of CDKN1A.
  CDKN1A inhibits CDK4/CDK6.
  CDK4/CDK6 phosphorylates RB1.
  RB1 dissociates from E2F1/E2F2/E2F3.
  GNB1 group (GNB1, GNB2, GNB3, GNB5, GNG2, GNG3, GNG4, GNG5, GNG7, GNG8, GNG10, GNG11, GNG12, GNG14, GNGT1, GNGT2, 130018300 [GNB4], 130019771 [GNG11]) activates PIK3CG/130024369 [PIK3R5_6] and HRAS/KRAS/NRAS.
  HRAS/KRAS/NRAS activates RAF1.
  RAF1 activates MAP2K1/MAP2K2 by phosphorylation.
  MAP2K1/MAP2K2 activates MAPK1/MAPK3 by phosphorylation.
  MAPK1/MAPK3 activates HIF1A and FOS/JUN by phosphorylation.
  HIF1A induces expression of VEGFA, 130020753 [CXCL1_2_3] and FGF2.
  FOS/JUN induces expression of PDGFB, VEGFA, ANGPT2, 130020753 [CXCL1_2_3] and FGF2.
  PIK3CG/130024369 [PIK3R5_6] indirectly activates PREX1.
  PREX1 activates RAC1/130029695 [RAC1].
  RAC1/130029695 [RAC1] indirectly activates MAPK10 group (MAPK10, MAPK9, TMPRSS12, MAPK8).
  MAPK10 group activates NFKB1/RELA.
  NFKB1/RELA induces expression of IL6, CXCL8, 130020753 [CXCL1_2_3] and FGF2.
  SYK activates HRAS/KRAS/NRAS, PIK3CA group (PIK3CA, PIK3CD, PIK3CB, PIK3R1, PIK3R2, PIK3R3) and PLCG2.
  PIK3CA group activates Phosphatidylinositol-3,4,5-trisphosphate.
  Phosphatidylinositol-3,4,5-trisphosphate activates AKT3/AKT1/AKT2.
  AKT3/AKT1/AKT2 indirectly activates MTOR.
  AKT3/AKT1/AKT2 activates CHUK/IKBKB/IKBKG by phosphorylation.
  NFKBIA dissociates from NFKB1/RELA.
  PLCG2 activates D-myo-Inositol 1,4,5-trisphosphate and Diacylglycerol.
  D-myo-Inositol 1,4,5-trisphosphate activates ITPR1/ITPR2/ITPR3.
  ITPR1/ITPR2/ITPR3 activates Calcium cation.
  Calcium cation activates CALM2 group (CALM2, CALML4, CALM1, CALM3, 130020648 [CALM], 130024040 [CALM], 130024076 [CALM]).
  CALM2 group binds PPP3CB group (PPP3CB, PPP3CA, PPP3CC, PPP3R2, PPP3R1, 130029548 [PPP3C]).
  PPP3CB group activates NFATC1 group (NFATC1, NFATC2, NFATC3, NFATC4) by dephosphorylation.
  NFATC1 group induces expression of RCAN1, 130020753 [CXCL1_2_3] and FGF2.
  PLCG1 activates D-myo-Inositol 1,4,5-trisphosphate and Diacylglycerol.
  MAP2K4/MAP2K7 activates MAPK10 group.
  MAPK10 group activates FOS/JUN by phosphorylation.
  IL6ST activates JAK2.
  JAK2 activates STAT3.
  GSK3B inhibits CTNNB1 by phosphorylation.
  CTNNB1 activates TCF7 group (TCF7, TCF7L1, TCF7L2, LEF1).
  TCF7 group induces expression of JUN, CREB1, CCND1 and MYC.

## Genes
  PIK3C3 (130045218): (RefSeq) phosphatidylinositol 3-kinase catalytic subunit type 3 [K00914; EC 2.7.1.137]
  PIK3CA (130020125): (RefSeq) phosphatidylinositol 4,5-bisphosphate 3-kinase catalytic subunit alpha isoform [K00922; EC 2.7.1.153]
  PIK3CD (130020360): (RefSeq) phosphatidylinositol 4,5-bisphosphate 3-kinase catalytic subunit delta isoform isoform X1 [K00922; EC 2.7.1.153]
  PIK3CB (130030750): (RefSeq) phosphatidylinositol 4,5-bisphosphate 3-kinase catalytic subunit beta isoform [K00922; EC 2.7.1.153]
  PLCG1 (130030466): (RefSeq) 1-phosphatidylinositol 4,5-bisphosphate phosphodiesterase gamma-1 isoform X1 [K01116; EC 3.1.4.11]
  CDK4 (130026983): (RefSeq) cyclin-dependent kinase 4 [K02089; EC 2.7.11.22]
  CDK6 (130027502): (RefSeq) cyclin-dependent kinase 6 [K02091; EC 2.7.11.22]
  CTNNB1 (130037347): catenin beta 1 [K02105]
  BAX (130043928): apoptosis regulator BAX [K02159]
  130020648: calmodulin-alpha-like [K02183]
  130024040: calmodulin-like protein 3 [K02183]
  130024076: calmodulin-like [K02183]
  CALM2 (130026327): calmodulin-2 [K02183]
  CALML4 (130035875): calmodulin-like protein 4 [K02183]
  CALM1 (130042005): calmodulin-1 [K02183]
  CALM3 (130044366): calmodulin-3 [K02183]
  CASP3 (130023746): (RefSeq) caspase-3 [K02187; EC 3.4.22.56]
  FADD (130039957): FAS-associated death domain protein [K02373]
  NFKB1 (130023569): nuclear factor NF-kappa-B p105 subunit [K02580]
  TCF7 (130032858): transcription factor 7 [K02620]
  PIK3R1 (130021713): (RefSeq) phosphatidylinositol 3-kinase regulatory subunit alpha isoform X1 [K02649]
  PIK3R2 (130028969): (RefSeq) phosphatidylinositol 3-kinase regulatory subunit beta [K02649]
  PIK3R3 (130039072): (RefSeq) phosphatidylinositol 3-kinase regulatory subunit gamma [K02649]
  HRAS (130039909): GTPase HRas isoform X1 [K02833]
  130022959: ubiquitin-40S ribosomal protein S27a-like [K02977]
  RPS27A (130032486): ubiquitin-ribosomal protein eS31 fusion protein [K02977]
  GSK3B (130018567): (RefSeq) glycogen synthase kinase-3 beta isoform X1 [K03083; EC 2.7.11.26]
  TNFRSF1A (130016188): tumor necrosis factor receptor superfamily member 1A [K03158]
  TRADD (130043612): tumor necrosis factor receptor type 1-associated DEATH domain protein [K03171]
  TRAF2 (130040883): (RefSeq) TNF receptor-associated factor 2 isoform X1 [K03173; EC 2.3.2.27]
  TRAF3 (130023116): TNF receptor-associated factor 3 [K03174]
  C3 (130018868): (RefSeq) complement C3 [K03990]
  CCR1 (130037900): C-C chemokine receptor type 1 [K04176]
  CCR3 (130037899): C-C chemokine receptor type 3 [K04178]
  CCR4 (130037834): C-C chemokine receptor type 4 [K04179]
  130037901: C-C chemokine receptor type 5-like [K04180]
  CCR8 (130037507): C-C chemokine receptor type 8 [K04183]
  GNG12 (130020314): guanine nucleotide-binding protein G(I)/G(S)/G(O) subunit gamma-12 [K04347]
  GNG14 (130028776): putative guanine nucleotide-binding protein G(I)/G(S)/G(O) subunit gamma-14 [K04347]
  PPP3CB (130022570): (RefSeq) serine\/threonine-protein phosphatase 2B catalytic subunit beta isoform isoform X1 [K04348; EC 3.1.3.16]
  PPP3CA (130023492): (RefSeq) protein phosphatase 3 catalytic subunit alpha isoform X1 [K04348; EC 3.1.3.16]
  PPP3CC (130028341): (RefSeq) serine\/threonine-protein phosphatase 2B catalytic subunit gamma isoform [K04348; EC 3.1.3.16]
  130029548: LOW QUALITY PROTEIN: serine\/threonine-protein phosphatase 2B catalytic subunit beta isoform-like [K04348; EC 3.1.3.16]
  RAF1 (130037521): RAF proto-oncogene serine/threonine-protein kinase isoform X1 [K04366; EC 2.7.11.1]
  MAP2K1 (130035238): dual specificity mitogen-activated protein kinase kinase 1 isoform X1 [K04368; EC 2.7.12.2]
  MAP2K2 (130028914): (RefSeq) dual specificity mitogen-activated protein kinase kinase 2 [K04369; EC 2.7.12.2]
  MAPK1 (130029757): mitogen-activated protein kinase 1 [K04371; EC 2.7.11.24]
  MAPK3 (130045948): mitogen-activated protein kinase 3 isoform X1 [K04371; EC 2.7.11.24]
  MYC (130021243): Myc proto-oncogene protein [K04377]
  FOS (130041287): (RefSeq) protein c-Fos [K04379]
  130029695: ras-related C3 botulinum toxin substrate 1-like [K04392]
  RAC1 (130036647): (RefSeq) ras-related C3 botulinum toxin substrate 1 [K04392]
  CASP8 (130021070): (RefSeq) caspase-8 [K04398; EC 3.4.22.61]
  CASP9 (130031826): (RefSeq) caspase-9 [K04399; EC 3.4.22.62]
  MAP2K4 (130027171): (RefSeq) dual specificity mitogen-activated protein kinase kinase 4 isoform X1 [K04430; EC 2.7.12.2]
  MAP2K7 (130022419): (RefSeq) dual specificity mitogen-activated protein kinase kinase 7 isoform X1 [K04431; EC 2.7.12.2]
  MAP2K6 (130035909): (RefSeq) dual specificity mitogen-activated protein kinase kinase 6 [K04433; EC 2.7.12.2]
  MAPK10 (130020584): (RefSeq) mitogen-activated protein kinase 10 isoform X1 [K04440; EC 2.7.11.24]
  MAPK9 (130024883): (RefSeq) mitogen-activated protein kinase 9 isoform X1 [K04440; EC 2.7.11.24]
  TMPRSS12 (130029124): (RefSeq) LOW QUALITY PROTEIN: transmembrane protease serine 12 [K04440; EC 2.7.11.24]
  MAPK8 (130038554): (RefSeq) mitogen-activated protein kinase 8 isoform X1 [K04440; EC 2.7.11.24]
  MAPK12 (130016368): (RefSeq) mitogen-activated protein kinase 12 [K04441; EC 2.7.11.24]
  MAPK11 (130016369): (RefSeq) mitogen-activated protein kinase 11 isoform X1 [K04441; EC 2.7.11.24]
  MAPK14 (130040333): (RefSeq) mitogen-activated protein kinase 14 isoform X1 [K04441; EC 2.7.11.24]
  MAPK13 (130040334): (RefSeq) mitogen-activated protein kinase 13 isoform X1 [K04441; EC 2.7.11.24]
  MAPKAPK2 (130028234): (RefSeq) MAP kinase-activated protein kinase 2 [K04443; EC 2.7.11.1]
  NFATC1 (130039625): nuclear factor of activated T-cells, cytoplasmic 1 [K04446]
  JAK2 (130016227): (RefSeq) tyrosine-protein kinase JAK2 [K04447; EC 2.7.10.2]
  JUN (130031088): transcription factor AP-1 [K04448]
  TP53 (130024222): tumor protein p53 [K04451]
  AKT3 (130016552): (RefSeq) RAC-gamma serine\/threonine-protein kinase isoform X1 [K04456; EC 2.7.11.1]
  AKT1 (130023234): (RefSeq) RAC-alpha serine\/threonine-protein kinase [K04456; EC 2.7.11.1]
  AKT2 (130043398): (RefSeq) RAC-beta serine\/threonine-protein kinase [K04456; EC 2.7.11.1]
  CHUK (130029727): (RefSeq) inhibitor of nuclear factor kappa-B kinase subunit alpha [K04467; EC 2.7.11.10]
  TCF7L1 (130026040): transcription factor 7-like 1 [K04490]
  TCF7L2 (130029493): transcription factor 7-like 2 [K04491]
  LEF1 (130023479): lymphoid enhancer-binding factor 1 [K04492]
  CREBBP (130042782): (RefSeq) CREB-binding protein isoform X1 [K04498; EC 2.3.1.48]
  EP300 (130044883): (RefSeq) histone acetyltransferase p300 [K04498; EC 2.3.1.48]
  CCND1 (130039843): G1/S-specific cyclin-D1 [K04503]
  GNB1 (130036575): guanine nucleotide-binding protein G(I)/G(S)/G(T) subunit beta-1 [K04536]
  GNB2 (130036507): guanine nucleotide-binding protein G(I)/G(S)/G(T) subunit beta-2 [K04537]
  130018300: guanine nucleotide-binding protein subunit beta-4 [K04538]
  GNB5 (130024717): guanine nucleotide-binding protein subunit beta-5 [K04539]
  GNG3 (130039770): guanine nucleotide-binding protein G(I)/G(S)/G(O) subunit gamma-3 [K04540]
  GNG4 (130022928): guanine nucleotide-binding protein G(I)/G(S)/G(O) subunit gamma-4 [K04541]
  GNG5 (130031638): guanine nucleotide-binding protein G(I)/G(S)/G(O) subunit gamma-5 [K04542]
  GNG7 (130022460): guanine nucleotide-binding protein G(I)/G(S)/G(O) subunit gamma-7 [K04543]
  GNG8 (130044369): guanine nucleotide-binding protein G(I)/G(S)/G(O) subunit gamma-8 [K04544]
  GNG10 (130026468): guanine nucleotide-binding protein G(I)/G(S)/G(O) subunit gamma-10 [K04545]
  130019771: guanine nucleotide-binding protein G(I)\/G(S)\/G(O) subunit gamma-11-like [K04546]
  GNG11 (130027581): guanine nucleotide-binding protein G(I)/G(S)/G(O) subunit gamma-11 [K04546]
  GNGT1 (130027678): guanine nucleotide-binding protein G(T) subunit gamma-T1 [K04548]
  GNGT2 (130035963): guanine nucleotide-binding protein G(I)/G(S)/G(O) subunit gamma-T2 [K04549]
  STAT3 (130035353): signal transducer and activator of transcription 3 [K04692]
  IRF9 (130041562): interferon regulatory factor 9 [K04693]
  BID (130029109): BH3 interacting domain death agonist [K04726]
  NFKBIA (130041473): (RefSeq) NF-kappa-B inhibitor alpha [K04734]
  RELA (130040016): transcription factor p65 [K04735]
  ITPR1 (130037731): inositol 1,4,5-triphosphate receptor type 1 [K04958]
  ITPR2 (130042468): inositol 1,4,5-triphosphate receptor type 2 [K04959]
  ITPR3 (130040240): inositol 1,4,5-triphosphate receptor type 3 [K04960]
  IL6ST (130021338): interleukin 6 signal transducer [K05060]
  IFNAR1 (130018594): interferon receptor 1 [K05130]
  IFNGR1 (130034591): interferon gamma receptor 1 [K05132]
  TLR3 (130023781): toll-like receptor 3 [K05401]
  IL6 (130027422): interleukin 6 [K05405]
  TBK1 (130038863): (RefSeq) serine/threonine-protein kinase TBK1 isoform X1 [K05410; EC 2.7.11.10]
  IRF3 (130043912): (RefSeq) interferon regulatory factor 3 isoform X1 [K05411]
  CD86 (130018649): CD86 antigen [K05413]
  IFNB1 (130026530): interferon beta [K05415]
  CSF2 (130033060): granulocyte-macrophage colony-stimulating factor [K05427]
  VEGFA (130034401): vascular endothelial growth factor A [K05448]
  ANGPT2 (130023493): angiopoietin 2 [K05466]
  130020753: C-X-C motif chemokine 2-like isoform X1 [K05505]
  SRC (130030056): (RefSeq) proto-oncogene tyrosine-protein kinase Src isoform X1 [K05704; EC 2.7.10.2]
  TICAM1 (130016542): toll-like receptor adapter molecule 1 [K05842]
  LYN (130016671): (RefSeq) tyrosine-protein kinase Lyn isoform X1 [K05854; EC 2.7.10.2]
  SYK (130035664): (RefSeq) tyrosine-protein kinase SYK [K05855; EC 2.7.10.2]
  PLCG2 (130043787): (RefSeq) LOW QUALITY PROTEIN: 1-phosphatidylinositol 4,5-bisphosphate phosphodiesterase gamma-2 [K05859; EC 3.1.4.11]
  CREB1 (130020896): cyclic AMP-responsive element-binding protein 1 isoform X1 [K05870]
  PPP3R2 (130026302): serine/threonine-protein phosphatase 2B regulatory subunit [K06268]
  PPP3R1 (130036743): serine/threonine-protein phosphatase 2B regulatory subunit [K06268]
  ICAM1 (130028994): intercellular adhesion molecule 1 [K06490]
  RB1 (130019128): retinoblastoma-associated protein [K06618]
  E2F3 (130040404): transcription factor E2F3 [K06620]
  CDKN1A (130044692): cyclin-dependent kinase inhibitor 1A [K06625]
  130035214: patr class I histocompatibility antigen, A-2 alpha chain-like isoform X1 [K06751]
  130036101: HLA class I histocompatibility antigen, B alpha chain-like [K06751]
  MTOR (130020247): (RefSeq) serine/threonine-protein kinase mTOR [K07203; EC 2.7.11.1]
  IKBKB (130026074): (RefSeq) inhibitor of nuclear factor kappa-B kinase subunit beta [K07209; EC 2.7.11.10]
  IKBKG (130017945): inhibitor of nuclear factor kappa-B kinase subunit gamma [K07210]
  IKBKE (130028297): (RefSeq) inhibitor of nuclear factor kappa-B kinase subunit epsilon isoform X1 [K07211; EC 2.7.11.10]
  GNB3 (130016161): guanine nucleotide-binding protein G(I)/G(S)/G(T) subunit beta-3 [K07825]
  GNG2 (130041799): guanine nucleotide-binding protein G(I)/G(S)/G(O) subunit gamma-2 [K07826]
  KRAS (130042439): GTPase KRas isoform X1 [K07827]
  NRAS (130015763): GTPase NRas [K07828]
  HIF1A (130041149): hypoxia-inducible factor 1 alpha [K08268]
  BECN2 (130016221): (RefSeq) beclin-2 [K08334]
  BECN1 (130035352): (RefSeq) beclin-1 [K08334]
  ATG3 (130018553): (RefSeq) ubiquitin-like-conjugating enzyme ATG3 [K08343]
  130019663: cytochrome c 2 [K08738]
  130044684: cytochrome c, somatic-like [K08738]
  UBC (130039512): ubiquitin B/C [K08770]
  UBB (130043940): ubiquitin B/C [K08770]
  130017145: tyrosine-protein kinase HCK [K08893; EC 2.7.10.2]
  HCK (130030411): (RefSeq) tyrosine-protein kinase HCK [K08893; EC 2.7.10.2]
  E2F2 (130032028): transcription factor E2F2 [K09389]
  IRF7 (130039725): interferon regulatory factor 7 [K09447]
  CXCL8 (130020787): interleukin 8 [K10030]
  MAP1LC3A (130030274): (RefSeq) microtubule-associated proteins 1A/1B light chain 3A [K10435]
  MAP1LC3B (130044312): (RefSeq) microtubule-associated proteins 1A/1B light chain 3B [K10435]
  JAK1 (130031053): (RefSeq) tyrosine-protein kinase JAK1 [K11217; EC 2.7.10.2]
  TYK2 (130028981): (RefSeq) non-receptor tyrosine-protein kinase TYK2 isoform X1 [K11219; EC 2.7.10.2]
  STAT1 (130021040): signal transducer and activator of transcription 1 [K11220]
  STAT2 (130029142): signal transducer and activator of transcription 2 [K11221]
  PTGS2 (130015880): (RefSeq) prostaglandin G\/H synthase 2 [K11987; EC 1.14.99.1]
  PREX1 (130017710): phosphatidylinositol-3,4,5-trisphosphate-dependent Rac exchanger 1 protein [K12365]
  BAK1 (130040408): Bcl-2 homologous antagonist/killer [K14021]
  ZFP36 (130043834): tristetraprolin [K15308]
  130019026: interferon-induced, double-stranded RNA-activated protein kinase-like [K16195; EC 2.7.11.1]
  130034140: interferon-induced, double-stranded RNA-activated protein kinase-like [K16195; EC 2.7.11.1]
  130035508: interferon-induced, double-stranded RNA-activated protein kinase-like [K16195; EC 2.7.11.1]
  130035805: interferon-induced, double-stranded RNA-activated protein kinase-like [K16195; EC 2.7.11.1]
  NFATC2 (130018814): nuclear factor of activated T-cells, cytoplasmic 2 [K17332]
  NFATC3 (130043821): nuclear factor of activated T-cells, cytoplasmic 3 [K17333]
  NFATC4 (130041574): nuclear factor of activated T-cells, cytoplasmic 4 [K17334]
  PDGFB (130044770): platelet-derived growth factor subunit B [K17386]
  E2F1 (130030292): transcription factor E2F1 [K17454]
  ATG14 (130041933): (RefSeq) beclin 1-associated autophagy-related key regulator [K17889]
  RCAN1 (130018563): (RefSeq) calcipressin-1 isoform X1 [K17901]
  FGF2 (130042343): fibroblast growth factor 2 [K18497]
  PIK3CG (130027657): (RefSeq) phosphatidylinositol 4,5-bisphosphate 3-kinase catalytic subunit gamma isoform [K21289; EC 2.7.1.153]
  130024369: phosphoinositide 3-kinase regulatory subunit 5-like [K21290]
  CD200R1 (130018438): cell surface glycoprotein CD200 receptor [K21668]
